A KEGG organism pathway
Organism: Aneurinibacillus uraniidurans (Prokaryotes > Bacteria > Bacilli > Aneurinibacillus)
Derived from the reference map by orthology, which does not show that the pathway is active here.
Only part of this genome's gene assignments is listed here.

Genes
  secA (PO771_01665): preprotein translocase subunit SecA [K03070; EC 7.4.2.8]
  secE (PO771_18700): preprotein translocase subunit SecE [K03073]
  secG (PO771_02045): preprotein translocase subunit SecG [K03075]
  secY (PO771_18385): preprotein translocase subunit SecY [K03076]
  ffh (PO771_06635): signal recognition particle subunit SRP54 [K03106; EC 3.6.5.4]
  ftsY (PO771_06625): fused signal recognition particle receptor [K03110]
  yajC (PO771_04095): preprotein translocase subunit YajC [K03210]
  yidC (PO771_00060): YidC/Oxa1 family membrane protein insertase [K03217]
  secD (PO771_04120): SecD/SecF fusion protein [K12257]
  secD (PO771_13200): SecD/SecF fusion protein [K12257]

This pathway is Bacterial secretion system - Aneurinibacillus uraniidurans.
KEGG pathway aud03070
Class: Environmental Information Processing > Membrane transport

Gram-negative bacteria secrete a wide range of proteins whose functions include biogenesis of organelles, such as pilli and flagella, nutrient acquisition, virulence, and efflux of drugs and other toxins. Six distinct secretion systems have been shown to mediate protein export through the inner and outer membranes of Gram-negative bacteria. These pathways are highly conserved throughout the Gram-negative bacterial species. In Gram-positive bacteria, secreted proteins are commonly translocated across the single membrane by the Sec pathway or the two-arginine (Tat) pathway.
